# Pentose phosphate pathway - Nitrospira sp. KM1
KEGG pathway nif00030
Organism: Nitrospira sp. KM1 (Prokaryotes > Bacteria > Nitrospirota > Nitrospira)
Genes are placed on KEGG's reference pathway by orthology. The organism may not use every step.
Only part of this genome's gene assignments is listed here.
Class: Metabolism > Carbohydrate metabolism

[Pentose phosphate pathway, non-oxidative phase, fructose-6P => ribose-5P (module M00007, complete in this genome)]
1) D-Fructose 6-phosphate + D-Glyceraldehyde 3-phosphate <=> D-Erythrose 4-phosphate + D-Xylulose 5-phosphate (R01067, EC 2.2.1.1). Catalysed by transketolase: Tktl (W02_11390).
2) D-Erythrose 4-phosphate + D-Fructose 6-phosphate <=> Sedoheptulose 7-phosphate + D-Glyceraldehyde 3-phosphate. Sedoheptulose 7-phosphate + D-Glyceraldehyde 3-phosphate <=> D-Erythrose 4-phosphate + D-Fructose 6-phosphate (R08575, EC 2.2.1.2). Catalysed by transaldolase: tal (W02_27760).
3) Sedoheptulose 7-phosphate + D-Glyceraldehyde 3-phosphate <=> D-Ribose 5-phosphate + D-Xylulose 5-phosphate (R01641, EC 2.2.1.1). Catalysed by transketolase: Tktl.
4) D-Xylulose 5-phosphate <=> D-Ribulose 5-phosphate. D-Ribulose 5-phosphate <=> D-Xylulose 5-phosphate (R01529, EC 5.1.3.1). Catalysed by ribulose-phosphate 3-epimerase: cbbE (W02_26760).
5) D-Ribulose 5-phosphate <=> D-Ribose 5-phosphate. D-Ribose 5-phosphate <=> D-Ribulose 5-phosphate (R01056, EC 5.3.1.6). Catalysed by ribose 5-phosphate isomerase A: rpiA (W02_26120).

[Pentose phosphate pathway (Pentose phosphate cycle) (module M00004, partly present)]
1) beta-D-Glucose 6-phosphate => D-Glucono-1,5-lactone 6-phosphate. beta-D-Glucose 6-phosphate + NADP+ <=> D-Glucono-1,5-lactone 6-phosphate + NADPH + H+ (R02736, EC 1.1.1.363, 1.1.1.49). Catalysed by glucose-6-phosphate 1-dehydrogenase: zwf1 (W02_09940), zwf (W02_27410), zwf2 (W02_36090), zwf4 (W02_42970). Alternatively: beta-D-Glucose 6-phosphate + NAD+ <=> D-Glucono-1,5-lactone 6-phosphate + NADH + H+ (R10907, EC 1.1.1.363). Catalysed by glucose-6-phosphate 1-dehydrogenase: zwf1, zwf, zwf2, zwf4.
2) D-Glucono-1,5-lactone 6-phosphate => 6-Phospho-D-gluconate. Reaction R02035.
3) 6-Phospho-D-gluconate => D-Ribulose 5-phosphate. 6-Phospho-D-gluconate + NADP+ <=> D-Ribulose 5-phosphate + CO2 + NADPH + H+ (R01528, EC 1.1.1.44). Catalysed by 6-phosphogluconate dehydrogenase: gnd (W02_09930). Alternatively: 6-Phospho-D-gluconate + NAD+ <=> D-Ribulose 5-phosphate + CO2 + NADH + H+ (R10221, EC 1.1.1.343). Catalysed by 6-phosphogluconate dehydrogenase: gnd.
4) D-Ribulose 5-phosphate <=> D-Xylulose 5-phosphate. Reaction R01529 (cbbE), as in step 4 of module M00007.
5) From the product of step 3: D-Ribulose 5-phosphate <=> D-Ribose 5-phosphate. Reaction R01056 (rpiA), as in step 5 of module M00007.
6) D-Ribose 5-phosphate + D-Xylulose 5-phosphate <=> Sedoheptulose 7-phosphate + D-Glyceraldehyde 3-phosphate. Reaction R01641 (Tktl), as in step 3 of module M00007.
7) Sedoheptulose 7-phosphate + D-Glyceraldehyde 3-phosphate <=> D-Erythrose 4-phosphate + D-Fructose 6-phosphate. Reaction R08575 (tal), as in step 2 of module M00007.
8) D-Erythrose 4-phosphate + D-Xylulose 5-phosphate <=> D-Fructose 6-phosphate + D-Glyceraldehyde 3-phosphate. Reaction R01067 (Tktl), as in step 1 of module M00007.
9) D-Fructose 6-phosphate <=> alpha-D-Glucose 6-phosphate. alpha-D-Glucose 6-phosphate <=> D-Fructose 6-phosphate (R13199, EC 5.3.1.9). Catalysed by glucose-6-phosphate isomerase: pgi (W02_02040).
10) alpha-D-Glucose 6-phosphate <=> beta-D-Glucose 6-phosphate (R02739, EC 5.3.1.9). Catalysed by glucose-6-phosphate isomerase: pgi.

[Further reactions]
D-Fructose 1,6-bisphosphate <=> D-Glyceraldehyde 3-phosphate. D-Fructose 1,6-bisphosphate <=> Glycerone phosphate + D-Glyceraldehyde 3-phosphate (R01068, EC 4.1.2.13). Catalysed by fructose-bisphosphate aldolase, class I: fbaB (W02_13310).
D-Ribose 5-phosphate <=> 5-Phospho-alpha-D-ribose 1-diphosphate. ATP + D-Ribose 5-phosphate <=> AMP + 5-Phospho-alpha-D-ribose 1-diphosphate (R01049, EC 2.7.6.1). Catalysed by ribose-phosphate pyrophosphokinase: prsA (W02_29890).
D-Xylulose 5-phosphate => D-Glyceraldehyde 3-phosphate. D-Xylulose 5-phosphate + Orthophosphate <=> Acetyl phosphate + D-Glyceraldehyde 3-phosphate + H2O (R01621, EC 4.1.2.9). Catalysed by xylulose-5-phosphate/fructose-6-phosphate phosphoketolase: xfp (W02_10990).
D-Fructose 1,6-bisphosphate => D-Fructose 6-phosphate. D-Fructose 1,6-bisphosphate + H2O <=> D-Fructose 6-phosphate + Orthophosphate (R00762, EC 3.1.3.11). Catalysed by fructose-1,6-bisphosphatase I: fbp (W02_13320).
alpha-D-Glucose 6-phosphate <=> beta-D-Fructose 6-phosphate (R02740, EC 5.3.1.9). Catalysed by glucose-6-phosphate isomerase: pgi.
D-Gluconic acid => 6-Phospho-D-gluconate. ATP + D-Gluconic acid <=> ADP + 6-Phospho-D-gluconate (R01737, EC 2.7.1.12). Catalysed by gluconokinase: gntK (W02_17490).
D-Glycerate => 2-Phospho-D-glycerate. D-Glycerate + ATP <=> 2-Phospho-D-glycerate + ADP (R08572, EC 2.7.1.165). Catalysed by glycerate 2-kinase: gck (W02_27790).
D-Glucono-1,5-lactone => D-Gluconic acid. D-Glucono-1,5-lactone + H2O <=> D-Gluconic acid (R01519, EC 3.1.1.17). Catalysed by gluconolactonase: W02_17420.
alpha-D-Ribose 1-phosphate <=> D-Ribose 5-phosphate (R01057, EC 5.4.2.2). Catalysed by phosphoglucomutase: pgm (W02_06420); phosphomannomutase / phosphoglucomutase: manB_pgm (W02_13340).
2-Deoxy-D-ribose 5-phosphate <=> D-Glyceraldehyde 3-phosphate. 2-Deoxy-D-ribose 5-phosphate <=> D-Glyceraldehyde 3-phosphate + Acetaldehyde (R01066, EC 4.1.2.4). Catalysed by deoxyribose-phosphate aldolase: deoC (W02_02910).

[Modules complete in this genome]
PRPP biosynthesis, ribose-5P => PRPP (M00005)
Pentose phosphate pathway, non-oxidative phase, fructose-6P => ribose-5P (M00007)
